# Pinene, camphor and geraniol degradation - Gordonia polyisoprenivorans
KEGG pathway gpo00907
Organism: Gordonia polyisoprenivorans (Prokaryotes > Bacteria > Actinomycetota > Gordonia)
Projected from a reference pathway through KEGG orthologs, so not all of it need apply to this organism.
Class: Metabolism > Metabolism of terpenoids and polyketides

Reactions:
3-Hydroxy-3-(4-methylpent-3-en-1-yl)glutaryl-CoA => 7-Methyl-3-oxo-6-octenoyl-CoA. 3-Hydroxy-3-(4-methylpent-3-en-1-yl)glutaryl-CoA <=> 7-Methyl-3-oxo-6-octenoyl-CoA + Acetate (R08090, EC 4.1.3.4). Catalysed by hydroxymethylglutaryl-CoA lyase: yngG (GPOL_c32630).
7-Methyl-3-oxo-6-octenoyl-CoA => 5-Methylhex-4-enoyl-CoA. 7-Methyl-3-oxo-6-octenoyl-CoA + CoA <=> 5-Methylhex-4-enoyl-CoA + Acetyl-CoA (R08091, EC 2.3.1.16). Catalysed by acetyl-CoA acyltransferase: thlA2 (GPOL_c25220), fadA2 (GPOL_c40360), GPOL_c42830, GPOL_c43180, fadA3 (GPOL_c45290).
(2E)-5-Methylhexa-2,4-dienoyl-CoA => 3-Hydroxy-5-methylhex-4-enoyl-CoA. (2E)-5-Methylhexa-2,4-dienoyl-CoA + H2O <=> 3-Hydroxy-5-methylhex-4-enoyl-CoA (R08093, EC 4.2.1.17). Catalysed by enoyl-CoA hydratase: GPOL_c30630, GPOL_c46770; 3-hydroxyacyl-CoA dehydrogenase / enoyl-CoA hydratase / 3-hydroxybutyryl-CoA epimerase: GPOL_c05470.
3-Hydroxy-5-methylhex-4-enoyl-CoA => 5-Methyl-3-oxo-4-hexenoyl-CoA. 3-Hydroxy-5-methylhex-4-enoyl-CoA + NAD+ <=> 5-Methyl-3-oxo-4-hexenoyl-CoA + NADH + H+ (R08094, EC 1.1.1.35). Catalysed by 3-hydroxyacyl-CoA dehydrogenase / enoyl-CoA hydratase / 3-hydroxybutyryl-CoA epimerase: GPOL_c05470.
5-Methyl-3-oxo-4-hexenoyl-CoA => 3-Methylcrotonyl-CoA. 5-Methyl-3-oxo-4-hexenoyl-CoA + CoA <=> 3-Methylcrotonyl-CoA + Acetyl-CoA (R08095, EC 2.3.1.16). Catalysed by acetyl-CoA acyltransferase: thlA2, fadA2, GPOL_c42830, GPOL_c43180, fadA3.
cis-2-Methyl-5-isopropylhexa-2,5-dienoyl-CoA => 3-Hydroxy-2,6-dimethyl-5-methylene-heptanoyl-CoA. cis-2-Methyl-5-isopropylhexa-2,5-dienoyl-CoA + H2O <=> 3-Hydroxy-2,6-dimethyl-5-methylene-heptanoyl-CoA (R06411, EC 4.2.1.17). Catalysed by enoyl-CoA hydratase: GPOL_c30630, GPOL_c46770; 3-hydroxyacyl-CoA dehydrogenase / enoyl-CoA hydratase / 3-hydroxybutyryl-CoA epimerase: GPOL_c05470.
trans-2-Methyl-5-isopropylhexa-2,5-dienoyl-CoA => 3-Hydroxy-2,6-dimethyl-5-methylene-heptanoyl-CoA. trans-2-Methyl-5-isopropylhexa-2,5-dienoyl-CoA + H2O <=> 3-Hydroxy-2,6-dimethyl-5-methylene-heptanoyl-CoA (R06412, EC 4.2.1.17). Catalysed by enoyl-CoA hydratase: GPOL_c30630, GPOL_c46770; 3-hydroxyacyl-CoA dehydrogenase / enoyl-CoA hydratase / 3-hydroxybutyryl-CoA epimerase: GPOL_c05470.
Links (R)-(+)-Citronellal and Citronellate. (R)-(+)-Citronellal + NAD+ + H2O <=> Citronellate + NADH + H+ (R08087, EC 1.2.1.-). Catalysed by citronellol/citronellal dehydrogenase: GPOL_c09020.
Links (S)-(-)-Citronellal and Citronellate. (S)-(-)-Citronellal + NAD+ + H2O <=> Citronellate + NADH + H+ (R08096, EC 1.2.1.-). Catalysed by citronellol/citronellal dehydrogenase: GPOL_c09020.
Links beta-Citronellol and (R)-(+)-Citronellal. beta-Citronellol + NAD+ <=> (R)-(+)-Citronellal + NADH + H+ (R10125, EC 1.1.1.-). Catalysed by citronellol/citronellal dehydrogenase: GPOL_c09020.
Links (-)-Citronellol and (S)-(-)-Citronellal. (-)-Citronellol + NAD+ <=> (S)-(-)-Citronellal + NADH + H+ (R10126, EC 1.1.1.-). Catalysed by citronellol/citronellal dehydrogenase: GPOL_c09020.
